Organism: Glycine max
Source: MapMan bin assignment (PLAZA 5.0)

Genes assigned to this bin (2):
- LOC100795100 (leucoanthocyanidin reductase)
- LAR1 (leucoanthocyanidin reductase)

MapMan bin: Secondary metabolism > phenolics > flavonoid biosynthesis > anthocyanidins > leucoanthocyanidin reductase
Identifier: 9.2.2.10.4
Parent bin: Secondary metabolism > phenolics > flavonoid biosynthesis > anthocyanidins
